MapMan bin: Polyamine metabolism > polyamine conjugation > spermidine disinapoyl transferase
Species: Glycine max
Database: MapMan bin assignment (PLAZA 5.0)
Identifier: 8.4.1
Parent bin: Polyamine metabolism > polyamine conjugation

Genes assigned to this bin (2):
- LOC100783730 (spermidine coumaroyl-CoA acyltransferase)
- LOC100801843 (spermidine coumaroyl-CoA acyltransferase)
